One subsystem of Path2Models BMID000000141103, a genome-scale metabolic model of Tribolium castaneum: 15 reactions and 11 genes.
The model assigns no subsystems; reactions are grouped by the KEGG pathway of their KEGG reaction, so a group may be only a fragment of its pathway. Arrows are two-way because the pipeline did not curate directions.

1. 5,10-Methylenetetrahydrofolate:dUMP C-methyltransferase, EC 2.1.1.45
   (6R)-5,10-methylenetetrahydrofolate + dUMP <=> dTMP + dihydrofolate(2-)  (intracellular)
   Genes: LOC659164
   KEGG R02101

2. 5,10-Methylenetetrahydrofolate:glycine hydroxymethyltransferase, EC 2.1.2.1
   (6R)-5,10-methylenetetrahydrofolate + H2O + glycine <=> L-serine + (6S)-5,6,7,8-tetrahydrofolate  (intracellular)
   Genes: Shmt
   KEGG R00945

3. 10-Formyltetrahydrofolate:5'-phosphoribosylglycinamide formyltransferase, EC 2.1.2.2
   H(+) + N(2)-formyl-N(1)-(5-phospho-D-ribosyl)glycinamide(2-) + (6S)-5,6,7,8-tetrahydrofolate <=> 10-formyltetrahydrofolate(2-) + N(1)-(5-phospho-D-ribosyl)glycinamide(1-)  (intracellular)
   Genes: Gart or LOC656241 or pug
   KEGG R04325

4. 10-Formyltetrahydrofolate:5'-phosphoribosyl-5-amino-4-imidazolecarboxamide formyltransferase, EC 2.1.2.3
   10-formyltetrahydrofolate(2-) + 5-amino-1-(5-phospho-D-ribosyl)imidazole-4-carboxamide(2-) <=> 5-formamido-1-(5-phospho-D-ribosyl)imidazole-4-carboxamide(2-) + (6S)-5,6,7,8-tetrahydrofolate  (intracellular)
   Genes: LOC656241 or pug or Gart
   KEGG R04560

5. R04326, EC 2.1.2.2
   H2O + N(1)-(5-phospho-D-ribosyl)glycinamide(1-) + (6R)-5,10-methenyltetrahydrofolate <=> 2 H(+) + N(2)-formyl-N(1)-(5-phospho-D-ribosyl)glycinamide(2-) + (6S)-5,6,7,8-tetrahydrofolate  (intracellular)
   Genes: Gart
   KEGG R04326

6. 10-Formyltetrahydrofolate:L-methionyl-tRNA N-formyltransferase, EC 2.1.2.9
   (6S)-5,6,7,8-tetrahydrofolate + N-formylmethionyl-tRNA(fMet) <=> 10-formyltetrahydrofolate(2-) + Met-tRNA(Met)  (intracellular)
   Genes: LOC663872
   KEGG R03940

7. 5,10-Methenyltetrahydrofolate 5-hydrolase (decyclizing), EC 3.5.4.9, 6.3.4.3
   H2O + (6R)-5,10-methenyltetrahydrofolate <=> H(+) + 10-formyltetrahydrofolate(2-)  (intracellular)
   Genes: pug or Nmdmc
   KEGG R01655

8. 10-formyltetrahydrofolate:NADP+ oxidoreductase, EC 1.5.1.6
   H2O + 10-formyltetrahydrofolate(2-) + NADP(+) <=> H(+) + CO(2) + NADPH + (6S)-5,6,7,8-tetrahydrofolate  (intracellular)
   Genes: LOC658435
   KEGG R00941

9. Formate:tetrahydrofolate ligase (ADP-forming), EC 3.5.4.9, 6.3.4.3
   ATP + formate + (6S)-5,6,7,8-tetrahydrofolate <=> 10-formyltetrahydrofolate(2-) + ADP + phosphate  (intracellular)
   Genes: pug or LOC656241 or Gart
   KEGG R00943

10. 5-Methyltetrahydrofolate:L-homocysteine S-methyltransferase, EC 2.1.1.13, 2.1.1.14
   L-methionine zwitterion + (6S)-5,6,7,8-tetrahydrofolate <=> homocysteine zwitterion + 5-methyltetrahydrofolate(2-)  (intracellular)
   Genes: LOC660474 or LOC662176
   KEGG R00946

11. 5,10-Methylenetetrahydrofolate:D-alanine 2-hydroxymethyltransferase, EC 2.1.2.7
   D-alanine zwitterion + (6R)-5,10-methylenetetrahydrofolate + H2O <=> 2-methylserine zwitterion + (6S)-5,6,7,8-tetrahydrofolate  (intracellular)
   Genes: Shmt
   KEGG R01225

12. S-aminomethyldihydrolipoylprotein:(6S)-tetrahydrofolate aminomethyltransferase (ammonia-forming), EC 2.1.2.10
   NH4(+) + dihydrolipoylprotein + (6R)-5,10-methylenetetrahydrofolate <=> (6S)-5,6,7,8-tetrahydrofolate + S(8)-aminomethyldihydrolipoylprotein  (intracellular)
   Genes: Shmt
   KEGG R04125

13. 5,10-methylenetetrahydrofolate:NAD+ oxidoreductase, EC 1.5.1.15, 1.5.1.5
   (6R)-5,10-methylenetetrahydrofolate + NAD(+) <=> NADH(2-) + (6R)-5,10-methenyltetrahydrofolate  (intracellular)
   Genes: Nmdmc or pug
   KEGG R01218

14. 5,10-methylenetetrahydrofolate:NADP+ oxidoreductase, EC 1.5.1.5
   (6R)-5,10-methylenetetrahydrofolate + NADP(+) <=> (6R)-5,10-methenyltetrahydrofolate + NADPH  (intracellular)
   Genes: pug or Nmdmc
   KEGG R01220

15. 5-Formyltetrahydrofolate cyclo-ligase (ADP-forming), EC 6.3.3.2
   H(+) + ATP + 5-Formyltetrahydrofolate <=> H(+) + (6R)-5,10-methenyltetrahydrofolate + ADP + phosphate  (intracellular)
   Genes: Mthfs
   KEGG R02301

Genes: Gart, LOC656241, pug, LOC659164, Shmt, Nmdmc, Mthfs, LOC663872, LOC658435, LOC660474, LOC662176

Subsystem: One carbon pool by folate